# RNA processing > RNA modification > tRNA methylation > TRM11-TRM112 tRNA guanosine-methyltransferase complex > component TRM112

Organism: Coffea canephora
Source: MapMan bin assignment (PLAZA 5.0)

Genes assigned to this bin (1):
- Cc10_g07190

Identifier: 16.5.7.5.2
Parent bin: RNA processing > RNA modification > tRNA methylation > TRM11-TRM112 tRNA guanosine-methyltransferase complex
